Organism: Physcomitrium patens
Source: MapMan bin assignment (MapMan 3, cosmoss V1.6)

Genes assigned to this bin (94):
Pp1s113_85V6.1, Pp1s113_85V6.2, Pp1s113_85V6.3, Pp1s113_85V6.4, Pp1s113_85V6.5, Pp1s11_276V6.1, Pp1s11_6V6.1, Pp1s128_51V6.1, Pp1s12_247V6.1, Pp1s12_247V6.2, Pp1s136_116V6.1, Pp1s138_42V6.1, Pp1s139_131V6.1, Pp1s145_84V6.1, Pp1s152_72V6.1, Pp1s152_72V6.2, Pp1s172_91V6.1, Pp1s178_54V6.1, Pp1s17_378V6.1, Pp1s183_117V6.1, Pp1s18_85V6.1, Pp1s192_51V6.1, Pp1s192_51V6.2, Pp1s192_51V6.3, Pp1s192_51V6.4,
Pp1s192_51V6.5, Pp1s19_322V6.1, Pp1s19_322V6.2, Pp1s1_106V6.1, Pp1s1_115V6.1, Pp1s200_88V6.1, Pp1s204_126V6.1, Pp1s206_65V6.1, Pp1s217_57V6.1, Pp1s218_84V6.1, Pp1s218_84V6.2, Pp1s227_23V6.1, Pp1s22_291V6.1, Pp1s23_50V6.1, Pp1s24_237V6.1, Pp1s24_237V6.2, Pp1s24_237V6.3, Pp1s256_50V6.1, Pp1s25_202V6.1, Pp1s269_47V6.1, Pp1s26_107V6.1, Pp1s2_657V6.1, Pp1s2_657V6.2, Pp1s312_60V6.1, Pp1s31_207V6.1,
Pp1s328_29V6.1, Pp1s32_160V6.1, Pp1s352_29V6.1, Pp1s35_109V6.1, Pp1s363_39V6.1, Pp1s36_16V6.1, Pp1s36_16V6.2, Pp1s36_219V6.1, Pp1s376_51V6.1, Pp1s37_90V6.1, Pp1s38_345V6.1, Pp1s38_345V6.2, Pp1s38_345V6.3, Pp1s38_399V6.1, Pp1s407_2V6.1, Pp1s40_48V6.1, Pp1s40_48V6.2, Pp1s40_48V6.3, Pp1s40_48V6.4, Pp1s40_48V6.5, Pp1s40_48V6.6, Pp1s42_204V6.1, Pp1s44_301V6.1, Pp1s45_86V6.1, Pp1s45_86V6.2,
Pp1s47_50V6.1, Pp1s47_62V6.1, Pp1s47_72V6.1, Pp1s48_113V6.1, Pp1s4_491V6.1, Pp1s4_491V6.2, Pp1s523_12V6.1, Pp1s55_98V6.1, Pp1s6_302V6.1, Pp1s6_302V6.2, Pp1s76_187V6.1, Pp1s8_114V6.1, Pp1s8_114V6.2, Pp1s93_52V6.1, Pp1s93_52V6.2, Pp1s93_52V6.3, Pp1s9761_1V6.1, Pp1s9_129V6.1, Pp1s9_129V6.2

MapMan bin: misc > oxidases - copper, flavone etc >
Identifier: 26.7
Parent bin: misc
